A KEGG organism pathway
Organism: Anaeromicropila herbilytica (Prokaryotes > Bacteria > Clostridia > Anaeromicropila)
The steps and any description are KEGG's general ones. This genome's genes are matched to them by orthology.

[Reactions]
* L-Alanine <=> D-Alanine (R00401, EC 5.1.1.1). Catalysed by alanine racemase: alr1 (bsdtb5_32280).
* D-Alanine => D-Alanyl-D-alanine. ATP + 2 D-Alanine <=> ADP + Orthophosphate + D-Alanyl-D-alanine (R01150, EC 6.3.2.4). Catalysed by D-alanine-D-alanine ligase: ddl (bsdtb5_01110).
* D-Glutamate => UDP-N-acetylmuramoyl-L-alanyl-D-glutamate. ATP + UDP-N-acetylmuramoyl-L-alanine + D-Glutamate <=> ADP + Orthophosphate + UDP-N-acetylmuramoyl-L-alanyl-D-glutamate (R02783, EC 6.3.2.9). Catalysed by UDP-N-acetylmuramoylalanine--D-glutamate ligase: murD (bsdtb5_28480).
* L-Glutamate <=> D-Glutamate (R00260, EC 5.1.1.3). Catalysed by glutamate racemase: murI (bsdtb5_01120), yrpC (bsdtb5_31630).
* LL-2,6-Diaminoheptanedioate <=> meso-2,6-Diaminoheptanedioate (R02735, EC 5.1.1.7). Catalysed by diaminopimelate epimerase: dapF (bsdtb5_12860).
* meso-2,6-Diaminoheptanedioate => L-Lysine. meso-2,6-Diaminoheptanedioate <=> L-Lysine + CO2 (R00451, EC 4.1.1.20). Catalysed by diaminopimelate decarboxylase: bsdtb5_10890.

This pathway is D-Amino acid metabolism - Anaeromicropila herbilytica.
KEGG pathway ahb00470
Class: Metabolism > Metabolism of other amino acids
